2-deoxy-D-ribose 1-phosphate degradation in Arcanobacterium bovis

Class: Carbohydrate degradation. Proteins placed by automatic annotation (unreviewed entries).

Sub-pathway: D-glyceraldehyde 3-phosphate and acetaldehyde from 2-deoxy-alpha-D-ribose 1-phosphate
Step 2 of 2: deoxyribose-phosphate aldolase (EC 4.1.2.4). Genes: deoC (EZJ44_04775, A0A4Q9V0F7), deoC (EZJ44_05100, A0A4Q9V0U1)
  2-deoxy-D-ribose 5-phosphate = D-glyceraldehyde 3-phosphate + acetaldehyde [RHEA:12821]
